Type IVB secretion/DNA transfer system in Anaerolinea thermophila UNI-1

Genome GCF_000199675.1 (Chloroflexota); 1 of 7 orthologous groups present.

- DotG, Type IVB secretion/DNA transfer system protein DotG/IcmE, contains pentapeptide repeats (COG1357): ANT_RS08855 (WP_013560173.1, 159 aa)
Not found in this genome: DotC (COG6034), DotD (COG6035), DotE (COG6036), DotF (COG6037), DotH (COG6038), DotN (COG6039)
